L-tryptophan biosynthesis in Clostridium cavendishii DSM 21758

Class: Amino-acid biosynthesis. Proteins placed by automatic annotation (unreviewed entries).

Sub-pathway: L-tryptophan from chorismate
Step 2 of 5: anthranilate phosphoribosyltransferase (EC 2.4.2.18). Genes: trpD (SAMN02745163_01702, A0A1M6I5N6)
  N-(5-phospho-beta-D-ribosyl)anthranilate + diphosphate = 5-phospho-alpha-D-ribose 1-diphosphate + anthranilate [RHEA:11768]
Step 3 of 5: phosphoribosylanthranilate isomerase (EC 5.3.1.24). Genes: trpF (SAMN02745163_01704, A0A1M6I644)
  N-(5-phospho-beta-D-ribosyl)anthranilate = 1-(2-carboxyphenylamino)-1-deoxy-D-ribulose 5-phosphate [RHEA:21540]
Step 4 of 5: indole-3-glycerol-phosphate synthase (EC 4.1.1.48). Genes: trpC (SAMN02745163_01703, A0A1M6I5U3)
  1-(2-carboxyphenylamino)-1-deoxy-D-ribulose 5-phosphate + H(+) = (1S,2R)-1-C-(indol-3-yl)glycerol 3-phosphate + CO2 + H2O [RHEA:23476]
Step 5 of 5: tryptophan synthase (EC 4.2.1.20). Genes: trpB (SAMN02745163_00977, A0A1M6EXX5), trpB (SAMN02745163_01705, A0A1M6I615), trpA (SAMN02745163_01706, A0A1M6I690)
  (1S,2R)-1-C-(indol-3-yl)glycerol 3-phosphate + L-serine = D-glyceraldehyde 3-phosphate + L-tryptophan + H2O [RHEA:10532]
